Cd14
Organism: Rattus norvegicus
Protein name: Monocyte differentiation antigen CD14

Receptors in cell-cell communication lists:
1. Itga4: listed by ConnectomeDB2025; inferred from the human pair; PMID 17274987
2. Itgb1 (Integrin beta-1): listed by ConnectomeDB2025; inferred from the human pair; PMID 17274987